# Methane metabolism - Sulfuritalea hydrogenivorans
KEGG pathway shd00680
Organism: Sulfuritalea hydrogenivorans (Prokaryotes > Bacteria > Betaproteobacteria > Sulfuritalea)
Genes are placed on KEGG's reference pathway by orthology. The organism may not use every step.
Class: Metabolism > Energy metabolism

Methane is metabolized principally by methanotrophs and methanogens in the global carbon cycle. Methanotrophs consume methane as the only source of carbon, while methanogens produce methane as a metabolic byproduct. Methylotrophs, which are microorganisms that can obtain energy for growth by oxidizing one-carbon compounds, such as methanol and methane, are situated between methanotrophs and methanogens. Methanogens can obtain energy for growth by converting a limited number of substrates to methane under anaerobic conditions. Three types of methanogenic pathways are known: CO2 to methane, methanol to methane, and acetate to methane. Methanogens use 2-mercaptoethanesulfonate (CoM; coenzyme M) as the terminal methyl carrier in methanogenesis and have four enzymes for CoM biosynthesis. Coenzyme B-Coenzyme M heterodisulfide reductase (Hdr), requiring for the final reaction steps of methanogenic pathway, is divided into two types: cytoplasmic HdrABC in most methanogens and membrane-bound HdrED in Methanosarcina species. In methanotrophs and methyltrophs methane is oxidized to form formaldehyde, which is at the diverging point for further oxidation to CO2 for energy source and assimilation for biosynthesis. There are three pathways that convert formaldehyde to C2 or C3 compounds: serine pathway, ribulose monophosphate pathway, and xylulose monophosphate pathway. The first two pathways are found in prokaryotes and the third is found in yeast. As a special case of methylotrophs, various amines can be used as carbon sources in trimethylamine metabolism.

[Serine biosynthesis, glycerate-3P => serine (module M00020, complete in this genome)]
(1) 3-Phospho-D-glycerate => 3-Phosphonooxypyruvate. 3-Phospho-D-glycerate + NAD+ <=> 3-Phosphonooxypyruvate + NADH + H+ (R01513, EC 1.1.1.95). Catalysed by D-3-phosphoglycerate dehydrogenase / 2-oxoglutarate reductase: SUTH_01992, SUTH_03362.
(2) 3-Phosphonooxypyruvate => O-Phospho-L-serine. O-Phospho-L-serine + 2-Oxoglutarate <=> 3-Phosphonooxypyruvate + L-Glutamate (R04173, EC 2.6.1.52). Catalysed by phosphoserine aminotransferase: SUTH_01993.
(3) O-Phospho-L-serine => L-Serine. O-Phospho-L-serine + H2O <=> L-Serine + Orthophosphate (R00582, EC 3.1.3.3). Catalysed by phosphoserine / homoserine phosphotransferase: thrH (SUTH_00327).

[Formaldehyde assimilation, serine pathway (module M00346, partly present)]
(1) Glycine => L-Serine. 5,10-Methylenetetrahydrofolate + Glycine + H2O <=> Tetrahydrofolate + L-Serine (R00945, EC 2.1.2.1). Catalysed by glycine hydroxymethyltransferase: glyA (SUTH_00704).
(2) L-Serine => Hydroxypyruvate. L-Serine + Glyoxylate <=> Hydroxypyruvate + Glycine (R00588, EC 2.6.1.45). Catalysed by alanine-glyoxylate transaminase / serine-glyoxylate transaminase / serine-pyruvate transaminase: SUTH_03522.
(3) Hydroxypyruvate => D-Glycerate. Reaction R01388. No gene is listed for this step.
(4) D-Glycerate => 2-Phospho-D-glycerate. D-Glycerate + ATP <=> 2-Phospho-D-glycerate + ADP (R08572, EC 2.7.1.165). Catalysed by glycerate 2-kinase: SUTH_02934.
(5) 2-Phospho-D-glycerate <=> Phosphoenolpyruvate. 2-Phospho-D-glycerate <=> Phosphoenolpyruvate + H2O (R00658, EC 4.2.1.11). Catalysed by enolase 1/2/3: eno (SUTH_02353).
(6) Phosphoenolpyruvate => Oxaloacetate. Orthophosphate + Oxaloacetate <=> H2O + Phosphoenolpyruvate + CO2 (R00345, EC 4.1.1.31). Catalysed by phosphoenolpyruvate carboxylase: SUTH_02996.
(7) Oxaloacetate => (S)-Malate. (S)-Malate + NAD+ <=> Oxaloacetate + NADH + H+ (R00342, EC 1.1.1.37). Catalysed by malate dehydrogenase: mdh (SUTH_01798).
(8) (S)-Malate => L-Malyl-CoA. Reaction R01256. No gene is listed for this step.
(9) L-Malyl-CoA => Glyoxylate. Reaction R00473. No gene is listed for this step.
(10) Glyoxylate => Glycine. Reaction R00588 (SUTH_03522), as in step 2 of module M00346.

[Formaldehyde assimilation, xylulose monophosphate pathway (module M00344, partly present)]
(1) Formaldehyde => Glycerone. Reaction R01440. No gene is listed for this step.
(2) Glycerone => Glycerone phosphate. Reaction R01011. No gene is listed for this step.
(3) Glycerone phosphate <=> D-Fructose 1,6-bisphosphate. D-Fructose 1,6-bisphosphate <=> Glycerone phosphate + D-Glyceraldehyde 3-phosphate (R01068, EC 4.1.2.13). Catalysed by fructose-bisphosphate aldolase, class II: SUTH_00767.
(4) D-Fructose 1,6-bisphosphate => D-Fructose 6-phosphate. D-Fructose 1,6-bisphosphate + H2O <=> D-Fructose 6-phosphate + Orthophosphate (R00762, EC 3.1.3.11). Catalysed by fructose-1,6-bisphosphatase I / sedoheptulose-1,7-bisphosphatase: cbbF (SUTH_00761); fructose-1,6-bisphosphatase I: SUTH_03057.

[Further reactions]
Coenzyme M 7-mercaptoheptanoylthreonine-phosphate heterodisulfide => Coenzyme B + Coenzyme M. Coenzyme B + Coenzyme M + 2 Oxidized ferredoxin <=> Coenzyme M 7-mercaptoheptanoylthreonine-phosphate heterodisulfide + 2 Reduced ferredoxin + 2 H+ (R11931, EC 1.8.7.3). Catalysed by heterodisulfide reductase subunit B2: hdrB (SUTH_02769); heterodisulfide reductase subunit C2: hdrC (SUTH_02768).
Coenzyme M 7-mercaptoheptanoylthreonine-phosphate heterodisulfide => Coenzyme B + Coenzyme M. Coenzyme B + Coenzyme M + 2 Coenzyme F420 + 2 Reduced ferredoxin + 2 H+ <=> Coenzyme M 7-mercaptoheptanoylthreonine-phosphate heterodisulfide + 2 Reduced coenzyme F420 + 2 Oxidized ferredoxin (R11928, EC 1.8.98.4). Catalysed by heterodisulfide reductase subunit B2: hdrB; heterodisulfide reductase subunit C2: hdrC.
Coenzyme M 7-mercaptoheptanoylthreonine-phosphate heterodisulfide => Coenzyme B + Coenzyme M. Coenzyme B + Coenzyme M + 2 Reduced ferredoxin + 2 H+ <=> Coenzyme M 7-mercaptoheptanoylthreonine-phosphate heterodisulfide + 2 Oxidized ferredoxin + 2 Hydrogen (R11943, EC 1.8.98.5). Catalysed by heterodisulfide reductase subunit B2: hdrB; heterodisulfide reductase subunit C2: hdrC.
Coenzyme M 7-mercaptoheptanoylthreonine-phosphate heterodisulfide => Coenzyme B + Coenzyme M. Coenzyme B + Coenzyme M + 2 Reduced ferredoxin + 2 CO2 + 2 H+ <=> Coenzyme M 7-mercaptoheptanoylthreonine-phosphate heterodisulfide + 2 Oxidized ferredoxin + 2 Formate (R11944, EC 1.8.98.6). Catalysed by heterodisulfide reductase subunit B2: hdrB; heterodisulfide reductase subunit C2: hdrC.
Acetate <=> Acetyl phosphate. ATP + Acetate <=> ADP + Acetyl phosphate (R00315, EC 2.7.2.1). Catalysed by acetate kinase: SUTH_02089.
Acetyl phosphate <=> Acetyl-CoA. Acetyl-CoA + Orthophosphate <=> CoA + Acetyl phosphate (R00230, EC 2.3.1.8). Catalysed by phosphate acetyltransferase: SUTH_02088.
Acetate <=> Acetyl-CoA. ATP + Acetate + CoA <=> AMP + Diphosphate + Acetyl-CoA (R00235, EC 6.2.1.1). Catalysed by acetyl-CoA synthetase: SUTH_02307, SUTH_02929, SUTH_02977.
(2R)-O-Phospho-3-sulfolactate => (2R)-3-Sulfolactate. (2R)-O-Phospho-3-sulfolactate + H2O <=> (2R)-3-Sulfolactate + Orthophosphate (R05789, EC 3.1.3.71). Catalysed by 2-phosphosulfolactate phosphatase: SUTH_02325.
(2R)-3-Sulfolactate => 3-Sulfopyruvate. (2R)-3-Sulfolactate + NAD+ <=> 3-Sulfopyruvate + NADH + H+ (R07136, EC 1.1.1.37). Catalysed by malate dehydrogenase: mdh.
D-Fructose 6-phosphate => D-Fructose 1,6-bisphosphate. ATP + D-Fructose 6-phosphate <=> ADP + D-Fructose 1,6-bisphosphate (R00756, EC 2.7.1.11). Catalysed by ATP-dependent phosphofructokinase / diphosphate-dependent phosphofructokinase: SUTH_01106, SUTH_01107.
L-Serine => 5,10-Methylenetetrahydromethanopterin. L-Serine + 5,6,7,8-Tetrahydromethanopterin <=> 5,10-Methylenetetrahydromethanopterin + Glycine + H2O (R09099, EC 2.1.2.1). Catalysed by glycine hydroxymethyltransferase: glyA.
2-Phospho-D-glycerate <=> 3-Phospho-D-glycerate (R01518, EC 5.4.2.11). Catalysed by 2,3-bisphosphoglycerate-dependent phosphoglycerate mutase: gpmA (SUTH_00712); 2,3-bisphosphoglycerate-dependent phosphoglycerate mutase: SUTH_00703, SUTH_01549.
Formate => CO2. Formate + NAD+ <=> H+ + CO2 + NADH (R00519, EC 1.17.1.9). Catalysed by formate dehydrogenase major subunit: SUTH_00213, SUTH_00214; formate dehydrogenase iron-sulfur subunit: fdoH1 (SUTH_00212); formate dehydrogenase subunit gamma: SUTH_00211.
Acetyl-CoA => Pyruvate. 2 Reduced ferredoxin + Acetyl-CoA + CO2 + 2 H+ <=> 2 Oxidized ferredoxin + Pyruvate + CoA (R01196, EC 1.2.7.1). Catalysed by pyruvate ferredoxin oxidoreductase alpha subunit: SUTH_02970; pyruvate ferredoxin oxidoreductase beta subunit: SUTH_02971.

[Compounds on the reference map, across all species]
CO2; Pyruvate; Acetyl-CoA; Acetate; Oxaloacetate; Glycine; Glyoxylate; Formate; L-Serine; Formaldehyde; Phosphoenolpyruvate; L-Tyrosine; D-Fructose 6-phosphate; Tetrahydrofolate; Glycerone phosphate; D-Glyceraldehyde 3-phosphate; Methanol; 5,10-Methylenetetrahydrofolate; (S)-Malate; Hydroxypyruvate; Glycerone; 3-Phospho-D-glycerate; D-Ribulose 5-phosphate; Methylamine; Acetyl phosphate; D-Xylulose 5-phosphate; CO; D-Glycerate; 2-Oxoadipate; D-Fructose 1,6-bisphosphate; Tyramine; Dimethylamine; Trimethylamine; Sulfoacetaldehyde; 2-Phospho-D-glycerate; Methanofuran; Coenzyme F420; Formylmethanofuran; O-Phospho-L-serine; S-Formylglutathione; N-Methyl-L-glutamate; Reduced coenzyme F420; Trimethylamine N-oxide; 5,6,7,8-Tetrahydromethanopterin; 5-Formyl-5,6,7,8-tetrahydromethanopterin; Methane; 3-Phosphonooxypyruvate; Coenzyme M; 2-(Methylthio)ethanesulfonate; 5,10-Methenyltetrahydromethanopterin; L-Malyl-CoA; 5,10-Methylenetetrahydromethanopterin; 5-Methyl-5,6,7,8-tetrahydromethanopterin; Coenzyme B; 5-Amino-6-(1-D-ribitylamino)uracil; Coenzyme M 7-mercaptoheptanoylthreonine-phosphate heterodisulfide; 3-Sulfopyruvate; D-arabino-Hex-3-ulose 6-phosphate; (2R)-O-Phospho-3-sulfolactate; (2R)-3-Sulfolactate; S-(Hydroxymethyl)glutathione; (R)-(Homo)2-citrate; 2-Oxopimelate; 2-Oxosuberate; 7-Oxoheptanoic acid; 7-Mercaptoheptanoic acid; 7-Mercaptoheptanoylthreonine; (-)-threo-Iso(homo)2-citrate; (R)-(Homo)3-citrate; (-)-threo-Iso(homo)3-citrate; 5-Methyl-H4SPT; Tetrahydrosarcinapterin; Coenzyme F420-3; Coenzyme F420-1; Coenzyme F420-0; 7,8-Didemethyl-8-hydroxy-5-deazariboflavin; (2S)-Lactyl-2-diphospho-5'-guanosine; (2S)-2-Phospholactate; cis-(Homo)2-aconitate; cis-(Homo)3-aconitate; gamma-Glutamyltyramine; (5-Formylfuran-3-yl)methyl phosphate; [5-(Aminomethyl)furan-3-yl]methyl phosphate; [5-(Aminomethyl)furan-3-yl]methyl diphosphate; (4-{4-[2-(gamma-L-Glutamylamino)ethyl]phenoxymethyl}furan-2-yl)methanamine; 5-Amino-5-(4-hydroxybenzyl)-6-(D-ribitylimino)-5,6-dihydrouracil; Dehydro coenzyme F420-0; Enolpyruvoyl-2-diphospho-5'-guanosine

[Modules complete in this genome]
Serine biosynthesis, glycerate-3P => serine (M00020)

[Related pathways]
Glycolysis / Gluconeogenesis; Pentose phosphate pathway; Glycine, serine and threonine metabolism; Lysine biosynthesis; Glyoxylate and dicarboxylate metabolism; Other carbon fixation pathways; Riboflavin metabolism; Folate biosynthesis; Nitrogen metabolism; Sulfur metabolism
